Pathway: D-Amino acid metabolism - Staphylococcus delphini
KEGG pathway sdp00470
Organism: Staphylococcus delphini (Prokaryotes > Bacteria > Bacilli > Staphylococcus)
Genes are placed on KEGG's reference pathway by orthology. The organism may not use every step.
Class: Metabolism > Metabolism of other amino acids

Staphylopine biosynthesis, L-histidine => staphylopine (module M00949, complete in this genome):
1. L-Histidine <=> D-Histidine (R12313, EC 5.1.1.24). Catalysed by histidine racemase: NCTC12225_02596.
2. D-Histidine => (2S)-2-Amino-4-{[(1R)-1-carboxy-2-(1H-imidazol-4-yl)ethyl]amino}butanoate. S-Adenosyl-L-methionine + D-Histidine <=> (2S)-2-Amino-4-{[(1R)-1-carboxy-2-(1H-imidazol-4-yl)ethyl]amino}butanoate + 5'-Methylthioadenosine (R12341, EC 2.5.1.152). Catalysed by histidine 2-aminobutanoyltransferase: NCTC12225_02595.
3. (2S)-2-Amino-4-{[(1R)-1-carboxy-2-(1H-imidazol-4-yl)ethyl]amino}butanoate => Staphylopine. Staphylopine + NADP+ + H2O <=> (2S)-2-Amino-4-{[(1R)-1-carboxy-2-(1H-imidazol-4-yl)ethyl]amino}butanoate + Pyruvate + NADPH + H+ (R12237, EC 1.5.1.52). Catalysed by staphylopine/pseudopaline/yersinopine dehydrogenase: NCTC12225_02594.

Further reactions:
  D-Ornithine <=> 5-Amino-2-oxopentanoic acid. D-Ornithine + 2-Oxo acid <=> 5-Amino-2-oxopentanoic acid + D-Amino acid (R02459, EC 2.6.1.21). Catalysed by D-alanine transaminase: dat (NCTC12225_01249).
  D-Arginine <=> 5-Guanidino-2-oxopentanoate. D-Arginine + 2-Oxo acid <=> 5-Guanidino-2-oxopentanoate + D-Amino acid (R02924, EC 2.6.1.21). Catalysed by D-alanine transaminase: dat.
  L-Alanine <=> D-Alanine (R00401, EC 5.1.1.1). Catalysed by alanine racemase: alrA (NCTC12225_00820), alr2 (NCTC12225_01600).
  D-Alanine <=> Pyruvate. D-Alanine + 2-Oxoglutarate <=> Pyruvate + D-Glutamate (R01148, EC 2.6.1.21). Catalysed by D-alanine transaminase: dat.
  D-Alanine => D-Alanyl-D-alanine. ATP + 2 D-Alanine <=> ADP + Orthophosphate + D-Alanyl-D-alanine (R01150, EC 6.3.2.4). Catalysed by D-alanine-D-alanine ligase: ddl (NCTC12225_00813).
  D-Alanine <=> Pyruvate. D-Amino acid + Pyruvate <=> 2-Oxo acid + D-Alanine (R01344, EC 2.6.1.21). Catalysed by D-alanine transaminase: dat.
  D-Alanine => O-D-Alanyl-poly(ribitol phosphate). ATP + D-Alanine + Poly(ribitol phosphate) <=> AMP + Diphosphate + O-D-Alanyl-poly(ribitol phosphate) (R02718, EC 6.1.1.13). Catalysed by D-alanine--poly(phosphoribitol) ligase subunit 1: dltA (NCTC12225_02029); D-alanine--poly(phosphoribitol) ligase subunit 2: dltC (NCTC12225_02031).
  D-Glutamine => D-Glutamate. D-Glutamine + H2O <=> D-Glutamate + Ammonia (R01579, EC 3.5.1.2). Catalysed by phosphoribosylformylglycinamidine synthase subunit PurQ / glutaminase: purQ (NCTC12225_01965).
  D-Glutamate => UDP-N-acetylmuramoyl-L-alanyl-D-glutamate. ATP + UDP-N-acetylmuramoyl-L-alanine + D-Glutamate <=> ADP + Orthophosphate + UDP-N-acetylmuramoyl-L-alanyl-D-glutamate (R02783, EC 6.3.2.9). Catalysed by UDP-N-acetylmuramoylalanine--D-glutamate ligase: murD (NCTC12225_01865).
  L-Glutamate <=> D-Glutamate (R00260, EC 5.1.1.3). Catalysed by glutamate racemase: murI (NCTC12225_01886).
  L-Ornithine <=> D-Ornithine (R00672, EC 5.1.1.12). Catalysed by ornithine racemase: NCTC12225_00708.
  D-Phenylalanine <=> Phenylpyruvate. D-Phenylalanine + 2-Oxoglutarate <=> Phenylpyruvate + D-Glutamate (R01582, EC 2.6.1.21). Catalysed by D-alanine transaminase: dat.
  meso-2,6-Diaminoheptanedioate => L-Lysine. meso-2,6-Diaminoheptanedioate <=> L-Lysine + CO2 (R00451, EC 4.1.1.20). Catalysed by diaminopimelate decarboxylase: lysA_1 (NCTC12225_01599).
  D-Lysine => 6-Amino-2-oxohexanoate. D-Lysine + 2-Oxo acid <=> 6-Amino-2-oxohexanoate + D-Amino acid (R02851, EC 2.6.1.21). Catalysed by D-alanine transaminase: dat.
  Pseudopaline + NADP+ + H2O <=> N-[(3S)-3-Amino-3-carboxypropyl]-L-histidine + 2-Oxoglutarate + NADPH + H+ (R13703). Catalysed by staphylopine/pseudopaline/yersinopine dehydrogenase: NCTC12225_02594.

Modules complete in this genome:
  Staphylopine biosynthesis, L-histidine => staphylopine (M00949)
